Organism: Bacteroides luti. Proteins placed by automatic annotation (unreviewed entries).

Sub-pathway: agmatine from L-arginine
Step 1 of 1: arginine decarboxylase (EC 4.1.1.19). Genes: speA (SAMN05444405_10689, A0A1M4ZYH2)
  L-arginine + H(+) = agmatine + CO2 [RHEA:17641]

Pathway: agmatine biosynthesis (amine and polyamine biosynthesis) in Bacteroides luti.
